Organism: Spirobacillus cienkowskii. Proteins placed by automatic annotation (unreviewed entries).

Member: D-alanine--D-alanine ligase (EC 6.3.2.4). Genes: ddl (DCC88_08575, A0A369KVK0)
  2 D-alanine + ATP = D-alanyl-D-alanine + ADP + phosphate + H(+) [RHEA:11224]
Member: UDP-N-acetylmuramate dehydrogenase (EC 1.3.1.98). Genes: murB (DCC88_04640, A0A369KT60)
  UDP-N-acetyl-alpha-D-muramate + NADP(+) = UDP-N-acetyl-3-O-(1-carboxyvinyl)-alpha-D-glucosamine + NADPH + H(+) [RHEA:12248]
Member: glutamate racemase (EC 5.1.1.3). Genes: murI (DCC88_07280, A0A369KQZ8)
  L-glutamate = D-glutamate [RHEA:12813]
Member: UDP-N-acetylmuramoyl-L-alanine--D-glutamate ligase (EC 6.3.2.9). Genes: murD (DCC88_00490, A0A369KZZ9)
  UDP-N-acetyl-alpha-D-muramoyl-L-alanine + D-glutamate + ATP = UDP-N-acetyl-alpha-D-muramoyl-L-alanyl-D-glutamate + ADP + phosphate + H(+) [RHEA:16429]
Member: UDP-N-acetylmuramate--L-alanine ligase (EC 6.3.2.8). Genes: murC (DCC88_00480, A0A369KUL5)
  UDP-N-acetyl-alpha-D-muramate + L-alanine + ATP = UDP-N-acetyl-alpha-D-muramoyl-L-alanine + ADP + phosphate + H(+) [RHEA:23372]
Member: UDP-N-acetylmuramoyl-L-alanyl-D-glutamate--2,6-diaminopimelate ligase (EC 6.3.2.13). Genes: murE (DCC88_00500, A0A369L1D1)
  UDP-N-acetyl-alpha-D-muramoyl-L-alanyl-D-glutamate + meso-2,6-diaminopimelate + ATP = UDP-N-acetyl-alpha-D-muramoyl-L-alanyl-gamma-D-glutamyl-meso-2,6-diaminopimelate + ADP + phosphate + H(+) [RHEA:23676]
Member: peptidoglycan glycosyltransferase (EC 2.4.99.28). Genes: DCC88_10330 (A0A369KRR2)
  [GlcNAc-(1->4)-Mur2Ac(oyl-L-Ala-gamma-D-Glu-L-Lys-D-Ala-D-Ala)](n)-di-trans,octa-cis-undecaprenyl diphosphate + beta-D-GlcNAc-(1->4)-Mur2Ac(oyl-L-Ala-gamma-D-Glu-L-Lys-D-Ala-D-Ala)-di-trans,octa-cis-undecaprenyl diphosphate = [GlcNAc-(1->4)-Mur2Ac(oyl-L-Ala-gamma-D-Glu-L-Lys-D-Ala-D-Ala)](n+1)-di-trans,octa-cis-undecaprenyl diphosphate + di-trans,octa-cis-undecaprenyl diphosphate + H(+) [RHEA:23708]
Member: phospho-N-acetylmuramoyl-pentapeptide-transferase (EC 2.7.8.13). Genes: mraY (DCC88_00495, A0A369KX66)
  UDP-N-acetyl-alpha-D-muramoyl-L-alanyl-gamma-D-glutamyl-meso-2,6-diaminopimeloyl-D-alanyl-D-alanine + di-trans,octa-cis-undecaprenyl phosphate = di-trans,octa-cis-undecaprenyl diphospho-N-acetyl-alpha-D-muramoyl-L-alanyl-D-glutamyl-meso-2,6-diaminopimeloyl-D-alanyl-D-alanine + UMP [RHEA:28386]
Member: undecaprenyldiphospho-muramoylpentapeptide beta-N-acetylglucosaminyltransferase (EC 2.4.1.227). Genes: murG (DCC88_05485, A0A369KUF3)
  di-trans,octa-cis-undecaprenyl diphospho-N-acetyl-alpha-D-muramoyl-L-alanyl-D-glutamyl-meso-2,6-diaminopimeloyl-D-alanyl-D-alanine + UDP-N-acetyl-alpha-D-glucosamine = di-trans,octa-cis-undecaprenyl diphospho-[N-acetyl-alpha-D-glucosaminyl-(1->4)]-N-acetyl-alpha-D-muramoyl-L-alanyl-D-glutamyl-meso-2,6-diaminopimeloyl-D-alanyl-D-alanine + UDP + H(+) [RHEA:31227]
Other members. Genes: DCC88_07085 (A0A369KN19), DCC88_01250 (A0A369KUC7)

Pathway: peptidoglycan biosynthesis (cell wall biogenesis) in Spirobacillus cienkowskii.
